Clusters of the STRING functional association network
Organism: Arthrobacter koreensis
Each line gives the genes, then the name.

GCA_001373495_00067; GCA_001373495_00068; GCA_001373495_00069; GCA_001373495_00070; GCA_001373495_00071; GCA_001373495_00072; GCA_001373495_00073; GCA_001373495_00089; GCA_001373495_00281; GCA_001373495_00282; GCA_001373495_00631; GCA_001373495_00678; GCA_001373495_00751; GCA_001373495_00793; GCA_001373495_00839; GCA_001373495_00841; GCA_001373495_00940; GCA_001373495_01069; GCA_001373495_01136; GCA_001373495_01206; GCA_001373495_01500; GCA_001373495_01548; GCA_001373495_01727; GCA_001373495_01776; GCA_001373495_01991; GCA_001373495_02140; GCA_001373495_02141; GCA_001373495_02312; GCA_001373495_02345; GCA_001373495_02409; GCA_001373495_02410; GCA_001373495_02411; GCA_001373495_02461; GCA_001373495_02480; GCA_001373495_02533; GCA_001373495_02560; GCA_001373495_02851; GCA_001373495_02886; GCA_001373495_02931; GCA_001373495_02992; GCA_001373495_03084 -> Mostly uncharacterized, incl. N-acetyltransferase activity, and Carboxylic ester hydrolase activity
GCA_001373495_00067; GCA_001373495_00068; GCA_001373495_00069; GCA_001373495_00070; GCA_001373495_00071; GCA_001373495_00072; GCA_001373495_00073; GCA_001373495_00089; GCA_001373495_00281; GCA_001373495_00282; GCA_001373495_00678; GCA_001373495_00751; GCA_001373495_00793; GCA_001373495_00839; GCA_001373495_00841; GCA_001373495_00940; GCA_001373495_01069; GCA_001373495_01136; GCA_001373495_01206; GCA_001373495_01500; GCA_001373495_01548; GCA_001373495_01727; GCA_001373495_01776; GCA_001373495_01991; GCA_001373495_02312; GCA_001373495_02345; GCA_001373495_02461; GCA_001373495_02480; GCA_001373495_02533; GCA_001373495_02560; GCA_001373495_02851; GCA_001373495_02886; GCA_001373495_02931; GCA_001373495_02992 -> Mostly uncharacterized, incl. N-acetyltransferase activity, and Sporulation and spore germination
GCA_001373495_00281; GCA_001373495_00282; GCA_001373495_00678; GCA_001373495_00751; GCA_001373495_00793; GCA_001373495_00839; GCA_001373495_00940; GCA_001373495_01500; GCA_001373495_01991; GCA_001373495_02312; GCA_001373495_02345; GCA_001373495_02461; GCA_001373495_02480; GCA_001373495_02533; GCA_001373495_02560; GCA_001373495_02851; GCA_001373495_02886; GCA_001373495_02992 -> Mixed, incl. N-acetyltransferase activity, and CAAX-box protein processing
GCA_001373495_00281; GCA_001373495_00282; GCA_001373495_00678; GCA_001373495_00839; GCA_001373495_01500; GCA_001373495_01991; GCA_001373495_02312; GCA_001373495_02461; GCA_001373495_02533; GCA_001373495_02560; GCA_001373495_02851; GCA_001373495_02992 -> Mostly uncharacterized, incl. Response to pH, and DNA helicase activity
GCA_001373495_00281; GCA_001373495_00282; GCA_001373495_01991; GCA_001373495_02533; GCA_001373495_02992 -> Mixed, incl. Response to pH, and DNA helicase activity
GCA_001373495_00067; GCA_001373495_00068; GCA_001373495_00069; GCA_001373495_00070; GCA_001373495_00071; GCA_001373495_00072; GCA_001373495_00073; GCA_001373495_00841; GCA_001373495_01069; GCA_001373495_01206; GCA_001373495_01727; GCA_001373495_01776; GCA_001373495_02931 -> Mostly uncharacterized, incl. Sporulation and spore germination, and Bacterial regulatory protein, Fis family
GCA_001373495_00067; GCA_001373495_00841; GCA_001373495_01069; GCA_001373495_01727; GCA_001373495_02931 -> Mixed, incl. Sporulation and spore germination, and Bacterial regulatory protein, Fis family
GCA_001373495_00068; GCA_001373495_00069; GCA_001373495_00070; GCA_001373495_00071; GCA_001373495_00072 -> Mixed, incl. Asp23 family, cell envelope-related function
GCA_001373495_00143; GCA_001373495_00714; GCA_001373495_00715; GCA_001373495_00716; GCA_001373495_02223 -> Mixed, incl. Asparaginase activity, and Cell wall organization
GCA_001373495_00216; GCA_001373495_01179; GCA_001373495_01543; GCA_001373495_01549; GCA_001373495_02111; GCA_001373495_02112; GCA_001373495_02211; GCA_001373495_02226; GCA_001373495_02937; GCA_001373495_03073 -> Mixed, incl. RNA pseudouridylate synthase, and RNA 2-O ribose methyltransferase substrate binding
GCA_001373495_00212; GCA_001373495_00213; GCA_001373495_01321; GCA_001373495_02300; GCA_001373495_02468; GCA_001373495_02469; GCA_001373495_02470 -> Mixed, incl. Dinitrosyl-iron complex binding, and Sortase domain
GCA_001373495_00741; GCA_001373495_00742; GCA_001373495_00743; GCA_001373495_00744; GCA_001373495_00745; GCA_001373495_00746; GCA_001373495_00747; GCA_001373495_00748; GCA_001373495_00749; GCA_001373495_01064 -> Mixed, incl. Type II secretion system (T2SS), protein F, and DNA-directed DNA polymerase
GCA_001373495_00216; GCA_001373495_01179; GCA_001373495_02211; GCA_001373495_02937; GCA_001373495_03073 -> RNA 2-O ribose methyltransferase substrate binding, and Heat shock protein binding
GCA_001373495_00743; GCA_001373495_00744; GCA_001373495_00745; GCA_001373495_00746; GCA_001373495_01064 -> Type II secretion system (T2SS), protein F, and Type II/IV secretion system protein
GCA_001373495_01080; GCA_001373495_01218; GCA_001373495_01349; GCA_001373495_01532; GCA_001373495_02202 -> Mixed, incl. Regulation of growth, and Chloroalkane and chloroalkene degradation
GCA_001373495_00114; GCA_001373495_00116; GCA_001373495_01060; GCA_001373495_01061; GCA_001373495_01162; GCA_001373495_01197; GCA_001373495_01265; GCA_001373495_01267; GCA_001373495_01414; GCA_001373495_01536; GCA_001373495_01722; GCA_001373495_01791; GCA_001373495_01792; GCA_001373495_01793; GCA_001373495_02217; GCA_001373495_02258; GCA_001373495_02259; GCA_001373495_02260; GCA_001373495_02472; GCA_001373495_02475; GCA_001373495_02942; GCA_001373495_02948 -> Mostly uncharacterized, incl. SURF1 family, and GtrA-like protein
GCA_001373495_01060; GCA_001373495_01061; GCA_001373495_01162; GCA_001373495_01197; GCA_001373495_01265; GCA_001373495_01267; GCA_001373495_01414; GCA_001373495_01536; GCA_001373495_01722; GCA_001373495_01791; GCA_001373495_01792; GCA_001373495_01793; GCA_001373495_02217; GCA_001373495_02942; GCA_001373495_02948 -> Mostly uncharacterized, incl. SURF1 family, and Putative zinc-finger
GCA_001373495_01265; GCA_001373495_01414; GCA_001373495_01536; GCA_001373495_02217; GCA_001373495_02942 -> Mixed, incl. Putative zinc-finger, and SseB protein N-terminal domain
GCA_001373495_01162; GCA_001373495_01197; GCA_001373495_01267; GCA_001373495_01791; GCA_001373495_01792; GCA_001373495_01793; GCA_001373495_02948 -> Mixed, incl. Antibiotic resistance, and GDSL-like Lipase/Acylhydrolase family
GCA_001373495_02258; GCA_001373495_02259; GCA_001373495_02260; GCA_001373495_02472; GCA_001373495_02475 -> Mixed, incl. GtrA-like protein, and LytR_cpsA_psr family
GCA_001373495_00117; GCA_001373495_02080; GCA_001373495_02082; GCA_001373495_02084; GCA_001373495_03101 -> Mixed, incl. PAC2 family, and Helix-turn-helix XRE-family like proteins
GCA_001373495_01539; GCA_001373495_02057; GCA_001373495_02058; GCA_001373495_02059; GCA_001373495_02061; GCA_001373495_02922 -> Mixed, incl. DSBA-like thioredoxin domain, and Photosynthesis
GCA_001373495_01823; GCA_001373495_01824; GCA_001373495_01825; GCA_001373495_02841; GCA_001373495_03000 -> Mixed, incl. SURF1 family, and Septum formation
GCA_001373495_00169; GCA_001373495_00353; GCA_001373495_00491; GCA_001373495_00492; GCA_001373495_01253; GCA_001373495_01254; GCA_001373495_01503; GCA_001373495_01562; GCA_001373495_01563; GCA_001373495_01628; GCA_001373495_02736; GCA_001373495_02737; GCA_001373495_02738; GCA_001373495_02739; GCA_001373495_02740; GCA_001373495_03028; GCA_001373495_03029; GCA_001373495_03030; GCA_001373495_03031; GCA_001373495_03032; GCA_001373495_03033; GCA_001373495_03034; GCA_001373495_03035; GCA_001373495_03075; GCA_001373495_03115; GCA_001373495_03116; GCA_001373495_03117; GCA_001373495_03118; GCA_001373495_03119; GCA_001373495_03194; GCA_001373495_03195; GCA_001373495_03196 -> Mostly uncharacterized, incl. Diaminopimelate biosynthetic process, and Region found in RelA / SpoT proteins
GCA_001373495_00169; GCA_001373495_00353; GCA_001373495_00491; GCA_001373495_00492; GCA_001373495_01253; GCA_001373495_01254; GCA_001373495_01503; GCA_001373495_01562; GCA_001373495_01563; GCA_001373495_01628; GCA_001373495_02736; GCA_001373495_02737; GCA_001373495_02738; GCA_001373495_02739; GCA_001373495_02740; GCA_001373495_03075; GCA_001373495_03115; GCA_001373495_03116; GCA_001373495_03117; GCA_001373495_03118; GCA_001373495_03119; GCA_001373495_03194; GCA_001373495_03195; GCA_001373495_03196 -> Mostly uncharacterized, incl. Region found in RelA / SpoT proteins, and Bacterial regulatory helix-turn-helix protein, lysR family
GCA_001373495_00169; GCA_001373495_00353; GCA_001373495_01253; GCA_001373495_01254; GCA_001373495_01503; GCA_001373495_01562; GCA_001373495_01628; GCA_001373495_02736; GCA_001373495_02737; GCA_001373495_02738; GCA_001373495_02739; GCA_001373495_02740; GCA_001373495_03075; GCA_001373495_03194; GCA_001373495_03195; GCA_001373495_03196 -> Mixed, incl. Region found in RelA / SpoT proteins, and Diaminopimelate biosynthetic process
GCA_001373495_00169; GCA_001373495_00353; GCA_001373495_01253; GCA_001373495_01254; GCA_001373495_01503; GCA_001373495_01562; GCA_001373495_01628; GCA_001373495_03075; GCA_001373495_03194; GCA_001373495_03195; GCA_001373495_03196 -> Mixed, incl. Region found in RelA / SpoT proteins, and Uracil DNA N-glycosylase activity
GCA_001373495_00353; GCA_001373495_01253; GCA_001373495_03194; GCA_001373495_03195; GCA_001373495_03196 -> Mixed, incl. Uracil DNA N-glycosylase activity, and AAA domain
GCA_001373495_02736; GCA_001373495_02737; GCA_001373495_02738; GCA_001373495_02739; GCA_001373495_02740 -> Mixed, incl. Domain of unknown function (DUF5058), and glutamyl-tRNA(Gln) amidotransferase complex
GCA_001373495_03115; GCA_001373495_03116; GCA_001373495_03117; GCA_001373495_03118; GCA_001373495_03119 -> Mixed, incl. Induction by symbiont of host immune response, and Monosaccharide binding
GCA_001373495_03028; GCA_001373495_03029; GCA_001373495_03030; GCA_001373495_03031; GCA_001373495_03032; GCA_001373495_03033 -> Mixed, incl. Domain of unknown function (DUF5058), and Peptidase dimerisation domain
GCA_001373495_00901; GCA_001373495_00902; GCA_001373495_01277; GCA_001373495_01279; GCA_001373495_02216; GCA_001373495_02219 -> Mixed, incl. DNA-3-methylbase glycosylase activity, and Vitamin catabolic process
GCA_001373495_00251; GCA_001373495_00252; GCA_001373495_00253; GCA_001373495_00254; GCA_001373495_00255 -> Mixed, incl. Thi4 family, and Glycosyltransferase family 87
GCA_001373495_00023; GCA_001373495_00275; GCA_001373495_00334; GCA_001373495_00335; GCA_001373495_00412; GCA_001373495_00538; GCA_001373495_00539; GCA_001373495_00953; GCA_001373495_00956; GCA_001373495_01040; GCA_001373495_01198; GCA_001373495_01199; GCA_001373495_01200; GCA_001373495_01201; GCA_001373495_01202; GCA_001373495_01223; GCA_001373495_01224; GCA_001373495_01225; GCA_001373495_01226; GCA_001373495_01227; GCA_001373495_01228; GCA_001373495_01229; GCA_001373495_01230; GCA_001373495_01231; GCA_001373495_01275; GCA_001373495_01952; GCA_001373495_02333; GCA_001373495_02383; GCA_001373495_02561; GCA_001373495_02565; GCA_001373495_02566; GCA_001373495_02567; GCA_001373495_02568; GCA_001373495_03072; GCA_001373495_03165 -> Mixed, incl. HNH nucleases, and Negative regulation of cellular process
GCA_001373495_00275; GCA_001373495_00334; GCA_001373495_00335; GCA_001373495_00412; GCA_001373495_01198; GCA_001373495_01199; GCA_001373495_01200; GCA_001373495_01201; GCA_001373495_01202; GCA_001373495_01223; GCA_001373495_01224; GCA_001373495_01225; GCA_001373495_01226; GCA_001373495_01227; GCA_001373495_01228; GCA_001373495_01229; GCA_001373495_01230; GCA_001373495_01231; GCA_001373495_02565; GCA_001373495_02566; GCA_001373495_02567; GCA_001373495_02568; GCA_001373495_03072; GCA_001373495_03165 -> Mostly uncharacterized, incl. Type II secretion system (T2SS), protein F, and Cell surface
GCA_001373495_00949; GCA_001373495_01126; GCA_001373495_01196; GCA_001373495_01447; GCA_001373495_01451; GCA_001373495_01625; GCA_001373495_01626; GCA_001373495_01627; GCA_001373495_01774; GCA_001373495_01775; GCA_001373495_01845 -> Translocation, and SRP54-type protein, GTPase domain
GCA_001373495_00275; GCA_001373495_00334; GCA_001373495_00335; GCA_001373495_00412; GCA_001373495_01198; GCA_001373495_01199; GCA_001373495_01200; GCA_001373495_01201; GCA_001373495_01202; GCA_001373495_01225; GCA_001373495_01226; GCA_001373495_01227; GCA_001373495_01228; GCA_001373495_01229; GCA_001373495_01230; GCA_001373495_01231; GCA_001373495_03072; GCA_001373495_03165 -> Mostly uncharacterized, incl. Type II secretion system (T2SS), protein F, and Cell surface
GCA_001373495_01199; GCA_001373495_01200; GCA_001373495_01201; GCA_001373495_01202; GCA_001373495_01225; GCA_001373495_01226; GCA_001373495_01227; GCA_001373495_01228; GCA_001373495_01229; GCA_001373495_01230; GCA_001373495_01231; GCA_001373495_03072 -> Mixed, incl. Type II secretion system (T2SS), protein F, and Type II/IV secretion system protein
GCA_001373495_01225; GCA_001373495_01226; GCA_001373495_01227; GCA_001373495_01228; GCA_001373495_01229; GCA_001373495_01230; GCA_001373495_01231 -> Mixed, incl. Type II secretion system (T2SS), protein F, and Type II/IV secretion system protein
GCA_001373495_00949; GCA_001373495_01196; GCA_001373495_01447; GCA_001373495_01451; GCA_001373495_01845 -> SRP54-type protein, GTPase domain, and Protein-transporting ATPase activity
